Nutrient uptake > metal homeostasis > iron > regulation > iron homeostasis regulator (POPEYE)
Magnolia biondii, MapMan bin assignment (PLAZA 5.0)

Identifier: 25.4.2.1.4
Parent bin: Nutrient uptake > metal homeostasis > iron > regulation

Genes assigned to this bin (2):
- MBI02_g23680_MAGBIO
- MBI09_g12954_MAGBIO
